Organism: Streptomyces benahoarensis. Proteins placed by automatic annotation (unreviewed entries).

Sub-pathway: AMP from IMP
Step 1 of 2: adenylosuccinate synthase (EC 6.3.4.4). Genes: purA (FNZ23_21950, A0A553YZU1)
  IMP + L-aspartate + GTP = N(6)-(1,2-dicarboxyethyl)-AMP + GDP + phosphate + 2 H(+) [RHEA:15753]
Step 2 of 2: adenylosuccinate lyase (EC 4.3.2.2). Genes: FNZ23_06505 (A0A553ZNN7)
  N(6)-(1,2-dicarboxyethyl)-AMP = fumarate + AMP [RHEA:16853]
  (2S)-2-[5-amino-1-(5-phospho-beta-D-ribosyl)imidazole-4-carboxamido]succinate = 5-amino-1-(5-phospho-beta-D-ribosyl)imidazole-4-carboxamide + fumarate [RHEA:23920]

Pathway: AMP biosynthesis via de novo pathway (purine metabolism) in Streptomyces benahoarensis.
